Pathway: Riboflavin metabolism - Penicillium digitatum
KEGG pathway pdp00740
Organism: Penicillium digitatum (Eukaryotes > Fungi > Ascomycetes > Eurotiomycetes)
Projected from a reference pathway through KEGG orthologs, so not all of it need apply to this organism.
Class: Metabolism > Metabolism of cofactors and vitamins

Riboflavin biosynthesis, fungi, GTP => riboflavin/FMN/FAD (module M00911, partly present)
Step 1: GTP => 2,5-Diamino-6-(5-phospho-D-ribosylamino)pyrimidin-4(3H)-one. GTP + 4 H2O <=> Formate + 2,5-Diamino-6-(5-phospho-D-ribosylamino)pyrimidin-4(3H)-one + 2 Orthophosphate (R00425, EC 3.5.4.25). Catalysed by GTP cyclohydrolase II: PDIP_27690.
Step 2: 2,5-Diamino-6-(5-phospho-D-ribosylamino)pyrimidin-4(3H)-one => 2,5-Diamino-6-(5-phospho-D-ribitylamino)pyrimidin-4(3H)-one. 2,5-Diamino-6-(5-phospho-D-ribosylamino)pyrimidin-4(3H)-one + NADH + H+ <=> 2,5-Diamino-6-(5-phospho-D-ribitylamino)pyrimidin-4(3H)-one + NAD+ (R09375, EC 1.1.1.302). Catalysed by 2,5-diamino-6-(ribosylamino)-4(3H)-pyrimidinone 5'-phosphate reductase: PDIP_04060, PDIP_14820. Alternatively: 2,5-Diamino-6-(5-phospho-D-ribosylamino)pyrimidin-4(3H)-one + NADPH + H+ <=> 2,5-Diamino-6-(5-phospho-D-ribitylamino)pyrimidin-4(3H)-one + NADP+ (R09376, EC 1.1.1.302). Catalysed by 2,5-diamino-6-(ribosylamino)-4(3H)-pyrimidinone 5'-phosphate reductase: PDIP_04060, PDIP_14820.
Step 3: 2,5-Diamino-6-(5-phospho-D-ribitylamino)pyrimidin-4(3H)-one => 5-Amino-6-(5'-phospho-D-ribitylamino)uracil. Reaction R09377. No gene is listed for this step.
Step 4: 5-Amino-6-(5'-phospho-D-ribitylamino)uracil => 5-Amino-6-(1-D-ribitylamino)uracil. Reaction R07280. No gene is listed for this step.
Step 5: New starting compound: D-Ribulose 5-phosphate => L-3,4-Dihydroxybutan-2-one 4-phosphate. D-Ribulose 5-phosphate <=> L-3,4-Dihydroxybutan-2-one 4-phosphate + Formate (R07281, EC 4.1.99.12). Catalysed by 3,4-dihydroxy 2-butanone 4-phosphate synthase: PDIP_45070.
Step 6: 5-Amino-6-(1-D-ribitylamino)uracil + L-3,4-Dihydroxybutan-2-one 4-phosphate => 6,7-Dimethyl-8-(D-ribityl)lumazine. 5-Amino-6-(1-D-ribitylamino)uracil + L-3,4-Dihydroxybutan-2-one 4-phosphate <=> 6,7-Dimethyl-8-(D-ribityl)lumazine + 2 H2O + Orthophosphate (R04457, EC 2.5.1.78). Catalysed by 6,7-dimethyl-8-ribityllumazine synthase: PDIP_68100.
Step 7: 6,7-Dimethyl-8-(D-ribityl)lumazine => Riboflavin. 2 6,7-Dimethyl-8-(D-ribityl)lumazine <=> Riboflavin + 5-Amino-6-(1-D-ribitylamino)uracil (R00066, EC 2.5.1.9). Catalysed by riboflavin synthase: PDIP_69140.
Step 8: Riboflavin => FMN. ATP + Riboflavin <=> ADP + FMN (R00549, EC 2.7.1.26). Catalysed by riboflavin kinase: PDIP_87210.
Step 9: FMN => FAD. ATP + FMN <=> Diphosphate + FAD (R00161, EC 2.7.7.2). Catalysed by FAD synthetase: PDIP_39340.

Further reactions
FMN => Riboflavin. FMN + H2O <=> Riboflavin + Orthophosphate (R00548, EC 3.1.3.2). Catalysed by acid phosphatase: PDIP_11310, PDIP_73230, PDIP_76960; low molecular weight phosphotyrosine protein phosphatase: PDIP_07650.
Dimethylallyl phosphate + Reduced FMN => Prenylated FMNH2. Dimethylallyl phosphate + Reduced FMN <=> Prenylated FMNH2 + Orthophosphate (R11225, EC 2.5.1.129). Catalysed by flavin prenyltransferase: PDIP_44210.
Dimethylallyl diphosphate => Dimethylallyl phosphate. Dimethylallyl diphosphate + H2O <=> Dimethylallyl phosphate + Orthophosphate (R12896, EC 3.6.1.-). Catalysed by ADP-ribose diphosphatase: PDIP_44740, PDIP_52070.
